Organism: Methyloceanibacter caenitepidi Gela4, genome GCF_000828475.1 (Alphaproteobacteria); 17 of 23 orthologous groups of one pathway present.

- AroG2, 3-deoxy-D-arabino-heptulosonate 7-phosphate (DAHP) synthase (COG3200; EC 2.5.1.54): GL4_RS11995 (WP_045370049.1, 463 aa)
- AroB, 3-dehydroquinate synthetase (COG0337; EC 4.2.3.4): GL4_RS15970 (WP_045368988.1, 382 aa)
- AroQ, 3-dehydroquinate dehydratase (COG0757; EC 4.2.1.10): GL4_RS08400 (WP_045366617.1, 147 aa)
- AroE, Shikimate 5-dehydrogenase (COG0169; EC 1.1.1.25): GL4_RS01565 (WP_045363807.1, 280 aa)
- AroK, Shikimate kinase (COG0703; EC 2.7.1.71): GL4_RS15965 (WP_045368986.1, 205 aa)
- AroA, 5-enolpyruvylshikimate-3-phosphate synthase (COG0128; EC 2.5.1.19): GL4_RS02675 (WP_045364250.1, 437 aa)
- AroC, Chorismate synthase (COG0082; EC 4.2.3.5): GL4_RS05240 (WP_045365304.1, 381 aa)
- PheA, Chorismate mutase (COG1605; EC 5.4.99.5): GL4_RS10685 (WP_045367362.1, 102 aa), GL4_RS16905 (WP_052464544.1, 188 aa)
- PheA2, Prephenate dehydratase (COG0077; EC 4.2.1.51): GL4_RS03660 (WP_082025445.1, 291 aa)
- TyrA, Prephenate dehydrogenase (COG0287; EC 1.3.1.12): GL4_RS00115 (WP_045363244.1, 308 aa)
- TrpE, Anthranilate/para-aminobenzoate synthases component I (COG0147): GL4_RS08685 (WP_045366720.1, 607 aa), GL4_RS10250 (WP_045367198.1, 502 aa)
- PabA, Anthranilate/para-aminobenzoate synthase component II (glutamine amidotransferase) (COG0512): GL4_RS10240 (WP_045367194.1, 206 aa)
- TrpD, Anthranilate phosphoribosyltransferase glycosyltransferase domain (COG0547; EC 2.4.2.18): GL4_RS10235 (WP_045369929.1, 332 aa)
- TrpF, Phosphoribosylanthranilate isomerase (COG0135; EC 5.3.1.24): GL4_RS02710 (WP_045364268.1, 219 aa)
- TrpC, Indole-3-glycerol phosphate synthase (COG0134; EC 4.1.1.48): GL4_RS10230 (WP_045367192.1, 272 aa)
- TrpA, Tryptophan synthase alpha chain (COG0159; EC 4.2.1.20): GL4_RS02720 (WP_045364274.1, 278 aa)
- TrpB, Tryptophan synthase beta chain (COG0133; EC 4.2.1.20): GL4_RS02715 (WP_082025422.1, 405 aa)
Not found in this genome: AroGA (COG2876), AroG1 (COG0722), AroD (COG0710), AroK2 (COG1685), AroH (COG4401), TrpB2 (COG1350)

Pathway or system: Aromatic amino acid biosynthesis.
